Heme biosynthesis in Frederiksenia canicola HPA 21

Genome GCF_011455495.1 (Gammaproteobacteria); 10 of 14 orthologous groups present.

- GlnS, Glutamyl-tRNA synthetase (COG0008; EC 6.1.1.17): A4G17_RS04695 (WP_123957220.1, 479 aa), A4G17_RS08460 (WP_123956021.1, 558 aa)
- HemA, Glutamyl-tRNA reductase (COG0373; EC 1.2.1.70): A4G17_RS05890 (WP_123956508.1, 435 aa)
- HemL, Glutamate-1-semialdehyde aminotransferase (COG0001; EC 5.4.3.8): A4G17_RS03560 (WP_123957578.1, 427 aa)
- HemB, Delta-aminolevulinic acid dehydratase (porphobilinogen synthase) (COG0113; EC 4.2.1.24): A4G17_RS03480 (WP_123957563.1, 341 aa)
- HemC, Porphobilinogen deaminase (COG0181; EC 2.5.1.61): A4G17_RS06040 (WP_123956465.1, 309 aa)
- HemD, Uroporphyrinogen-III synthase (COG1587; EC 4.2.1.75): A4G17_RS06045 (WP_123956464.1, 250 aa)
- HemE, Uroporphyrinogen-III decarboxylase (COG0407; EC 4.1.1.37): A4G17_RS04340 (WP_123957508.1, 354 aa)
- HemN, Coproporphyrinogen III oxidase, SAM-dependent (COG0635; EC 1.3.98.3): A4G17_RS06340 (WP_123956409.1, 385 aa), A4G17_RS06485 (WP_123956381.1, 455 aa)
- FldA, Protoporphyrinogen IX dehydrogenase (menaquionone) (COG0716; EC 1.3.5.3): A4G17_RS02100 (WP_123957084.1, 147 aa), A4G17_RS04860 (WP_123957196.1, 174 aa)
- HemH, Protoheme ferro-lyase (ferrochelatase) (COG0276; EC 4.99.1.1): A4G17_RS03785 (WP_123957619.1, 319 aa)
Not found in this genome: HemF (COG0408), HemY (COG1232), HemJ (COG1981), CysG2 (COG1648)
